L-tryptophan biosynthesis in Acidipropionibacterium virtanenii

Class: Amino-acid biosynthesis. Proteins placed by automatic annotation (unreviewed entries).

Sub-pathway: L-tryptophan from chorismate
Step 2 of 5: anthranilate phosphoribosyltransferase (EC 2.4.2.18). Genes: trpD (JS278_02088, A0A344UVE2)
  N-(5-phospho-beta-D-ribosyl)anthranilate + diphosphate = 5-phospho-alpha-D-ribose 1-diphosphate + anthranilate [RHEA:11768]
Step 4 of 5: indole-3-glycerol-phosphate synthase (EC 4.1.1.48). Genes: trpC (JS278_01589, A0A344UU05)
  1-(2-carboxyphenylamino)-1-deoxy-D-ribulose 5-phosphate + H(+) = (1S,2R)-1-C-(indol-3-yl)glycerol 3-phosphate + CO2 + H2O [RHEA:23476]
Step 5 of 5: tryptophan synthase (EC 4.2.1.20). Genes: trpB (JS278_01590, A0A344UU06), trpA (JS278_01591, A0A344UU07)
  (1S,2R)-1-C-(indol-3-yl)glycerol 3-phosphate + L-serine = D-glyceraldehyde 3-phosphate + L-tryptophan + H2O [RHEA:10532]
